CTP biosynthesis via salvage pathway in Photorhabdus cinerea

Class: Pyrimidine metabolism. Proteins placed by automatic annotation (unreviewed entries).

Sub-pathway: CTP from cytidine
Step 1 of 3: uridine/cytidine kinase (EC 2.7.1.48). Genes: udk (C5469_04875, A0A7X5QBT8)
  cytidine + ATP = CMP + ADP + H(+) [RHEA:24674]
  uridine + ATP = UMP + ADP + H(+) [RHEA:16825]
